# Peroxisome - Dietzia psychralcaliphila
KEGG pathway dpc04146
Organism: Dietzia psychralcaliphila (Prokaryotes > Bacteria > Actinomycetota > Dietzia)
Genes are placed on KEGG's reference pathway by orthology. The organism may not use every step.
Class: Cellular Processes > Transport and catabolism

Peroxisomes are essential organelles that play a key role in redox signalling and lipid homeostasis. They contribute to many crucial metabolic processes such as fatty acid oxidation, biosynthesis of ether lipids and free radical detoxification. The biogenesis of peroxisomes starts with the early peroxins PEX3, PEX16 and PEX19 and proceeds via several steps. The import of membrane proteins into peroxisomes needs PEX19 for recognition, targeting and insertion via docking at PEX3. Matrix proteins in the cytosol are recognized by peroxisomal targeting signals (PTS) and transported to the docking complex at the peroxisomal membrane. Peroxisomes' deficiencies lead to severe and often fatal inherited peroxisomal disorders (PD). PDs are usually classified in two groups. The first group is disorders of peroxisome biogenesis which include Zellweger syndrome, and the second group is single peroxisomal enzyme deficiencies.

Genes:
* A6048_14880: carnitine dehydratase [K01796; EC 5.1.99.4]
* A6048_02325: acyl-CoA oxidase [K00232; EC 1.3.3.6]
* A6048_01115: long-chain fatty acid--CoA ligase [K01897; EC 6.2.1.3]
* A6048_01120: long-chain fatty acid--CoA ligase [K01897; EC 6.2.1.3]
* A6048_03325: acyl-CoA synthetase [K01897; EC 6.2.1.3]
* A6048_06255: long-chain fatty acid--CoA ligase [K01897; EC 6.2.1.3]
* A6048_14325: long-chain fatty acid--CoA ligase [K01897; EC 6.2.1.3]
* A6048_04815: NADH pyrophosphatase [K03426; EC 3.6.1.22]
* A6048_16300: flavoprotein [K00803; EC 2.5.1.26]
* A6048_04360: isocitrate dehydrogenase [K00031; EC 1.1.1.42]
* A6048_10390: isocitrate dehydrogenase [K00031; EC 1.1.1.42]
* A6048_12780: hydroxymethylglutaryl-CoA lyase [K01640; EC 4.1.3.4]
* A6048_00360: catalase HPII [K03781; EC 1.11.1.6]
* A6048_02270: catalase [K03781; EC 1.11.1.6]
* A6048_16515: superoxide dismutase [K04565; EC 1.15.1.1]
* A6048_01320: superoxide dismutase [K04564; EC 1.15.1.1]
